# Pyruvate metabolism - Boudabousia tangfeifanii
KEGG pathway avu00620
Organism: Boudabousia tangfeifanii (Prokaryotes > Bacteria > Actinomycetota > Boudabousia)
Projected from a reference pathway through KEGG orthologs, so not all of it need apply to this organism.
Class: Metabolism > Carbohydrate metabolism

Pyruvate oxidation, pyruvate => acetyl-CoA (module M00307, complete in this genome)
1. Pyruvate + Thiamin diphosphate => 2-(alpha-Hydroxyethyl)thiamine diphosphate. Pyruvate + Thiamin diphosphate <=> 2-(alpha-Hydroxyethyl)thiamine diphosphate + CO2 (R00014, EC 1.2.4.1). Catalysed by pyruvate dehydrogenase E1 component: BK816_05190.
2. 2-(alpha-Hydroxyethyl)thiamine diphosphate + Enzyme N6-(lipoyl)lysine <=> [Dihydrolipoyllysine-residue acetyltransferase] S-acetyldihydrolipoyllysine + Thiamin diphosphate (R03270, EC 1.2.4.1). Catalysed by pyruvate dehydrogenase E1 component: BK816_05190.
3. [Dihydrolipoyllysine-residue acetyltransferase] S-acetyldihydrolipoyllysine <=> Acetyl-CoA + Enzyme N6-(dihydrolipoyl)lysine. Acetyl-CoA + Enzyme N6-(dihydrolipoyl)lysine <=> CoA + [Dihydrolipoyllysine-residue acetyltransferase] S-acetyldihydrolipoyllysine (R02569, EC 2.3.1.12). Catalysed by pyruvate dehydrogenase E2 component (dihydrolipoyllysine-residue acetyltransferase): BK816_05340.
- Alternative to steps 1-3: Pyruvate => Acetyl-CoA. Pyruvate + CoA + NAD+ <=> Acetyl-CoA + CO2 + NADH + H+ (R00209, EC 1.2.1.104). Catalysed by pyruvate dehydrogenase E1 component: BK816_05190; dihydrolipoyl dehydrogenase: BK816_05335; pyruvate dehydrogenase E2 component (dihydrolipoyllysine-residue acetyltransferase): BK816_05340.
4. Enzyme N6-(dihydrolipoyl)lysine <=> Enzyme N6-(lipoyl)lysine. Enzyme N6-(dihydrolipoyl)lysine + NAD+ <=> Enzyme N6-(lipoyl)lysine + NADH + H+ (R07618, EC 1.8.1.4). Catalysed by dihydrolipoyl dehydrogenase: BK816_05335.

Further reactions
- Pyruvate <=> Phosphoenolpyruvate. ATP + Pyruvate + Orthophosphate <=> AMP + Phosphoenolpyruvate + Diphosphate (R00206, EC 2.7.9.1). Catalysed by pyruvate, orthophosphate dikinase: BK816_01715.
- Acetyl phosphate <=> Acetate. ATP + Acetate <=> ADP + Acetyl phosphate (R00315, EC 2.7.2.1). Catalysed by acetate kinase: BK816_06505.
- Oxaloacetate <=> (S)-Malate. (S)-Malate + NAD+ <=> Oxaloacetate + NADH + H+ (R00342, EC 1.1.1.37). Catalysed by malate dehydrogenase: BK816_06670.
- Phosphoenolpyruvate => Pyruvate. ATP + Pyruvate <=> ADP + Phosphoenolpyruvate (R00200, EC 2.7.1.40). Catalysed by pyruvate kinase: BK816_03990.
- Acetyl-CoA + Formate <=> Pyruvate. Acetyl-CoA + Formate <=> CoA + Pyruvate (R00212, EC 2.3.1.54). Catalysed by formate C-acetyltransferase: BK816_04665.
- (S)-Malate <=> Pyruvate. (S)-Malate + NAD+ <=> Pyruvate + CO2 + NADH + H+ (R00214, EC 1.1.1.38). Catalysed by malate dehydrogenase (oxaloacetate-decarboxylating): BK816_02910.
- Pyruvate => Acetate. Pyruvate + Ubiquinone + H2O <=> Acetate + Ubiquinol + CO2 (R03145, EC 1.2.5.1). Catalysed by pyruvate dehydrogenase (quinone): BK816_06770.
- Acetyl-CoA => Malonyl-CoA. ATP + Acetyl-CoA + HCO3- <=> ADP + Orthophosphate + Malonyl-CoA (R00742, EC 6.4.1.2). Catalysed by acetyl-CoA/propionyl-CoA/long-chain acyl-CoA carboxylase, biotin carboxylase, biotin carboxyl carrier protein: BK816_05910.
- Phosphoenolpyruvate => Pyruvate. Nucleoside triphosphate + Pyruvate <=> NDP + Phosphoenolpyruvate (R02320, EC 2.7.1.40). Catalysed by pyruvate kinase: BK816_03990.
- Oxaloacetate <=> Phosphoenolpyruvate. GTP + Oxaloacetate <=> GDP + Phosphoenolpyruvate + CO2 (R00431, EC 4.1.1.32). Catalysed by phosphoenolpyruvate carboxykinase (GTP): BK816_06950.
- Oxaloacetate <=> Phosphoenolpyruvate. ITP + Oxaloacetate <=> IDP + Phosphoenolpyruvate + CO2 (R00726, EC 4.1.1.32). Catalysed by phosphoenolpyruvate carboxykinase (GTP): BK816_06950.
- (S)-Malate <=> Fumarate. (S)-Malate <=> Fumarate + H2O (R01082, EC 4.2.1.2). Catalysed by fumarate hydratase, class I: BK816_02505.
- (S)-Lactate <=> Pyruvate. (S)-Lactate + NAD+ <=> Pyruvate + NADH + H+ (R00703, EC 1.1.1.27). Catalysed by L-lactate dehydrogenase: BK816_05760.
- (R)-S-Lactoylglutathione => (R)-Lactate. (R)-S-Lactoylglutathione + H2O <=> Glutathione + (R)-Lactate (R01736, EC 3.1.2.6). Catalysed by hydroxyacylglutathione hydrolase: BK816_04510.

Compounds on the reference map, across all species
Pyruvate; Acetyl-CoA; Acetate; Oxaloacetate; Succinate; Formate; Thiamin diphosphate; Phosphoenolpyruvate; Malonyl-CoA; Acetaldehyde; Fumarate; (S)-Malate; (S)-Lactate; Acetyl phosphate; (R)-Lactate; Acetoacetyl-CoA; (S)-Lactaldehyde; Ethanol; Methylglyoxal; (R)-Lactaldehyde; (R)-2-Hydroxybutane-1,2,4-tricarboxylate; (R)-2-Ethylmalate; alpha-Isopropylmalate; Acetylenedicarboxylate; (R)-S-Lactoylglutathione; 2-Hydroxyethylenedicarboxylate; 2-(alpha-Hydroxyethyl)thiamine diphosphate; Acetyl adenylate; 2-Propylmalate; Enzyme N6-(lipoyl)lysine; Enzyme N6-(dihydrolipoyl)lysine; [Dihydrolipoyllysine-residue acetyltransferase] S-acetyldihydrolipoyllysine

Modules complete in this genome
- Pyruvate oxidation, pyruvate => acetyl-CoA (M00307)

Related pathways
- Glycolysis / Gluconeogenesis; Citrate cycle (TCA cycle); Fatty acid biosynthesis; Alanine, aspartate and glutamate metabolism; Glycine, serine and threonine metabolism; Valine, leucine and isoleucine biosynthesis; Lysine biosynthesis; Glyoxylate and dicarboxylate metabolism; Propanoate metabolism; Butanoate metabolism; Nicotinate and nicotinamide metabolism
